Acetyl-CoA biosynthesis in Clostridium ragsdalei P11

Class: Metabolic intermediate biosynthesis. Proteins placed by automatic annotation (unreviewed entries).

Sub-pathway: acetyl-CoA from acetate
Step 1 of 2: acetate kinase (EC 2.7.2.1). Genes: ackA (CLRAG_11030, A0A1A6AXK6)
  acetate + ATP = acetyl phosphate + ADP [RHEA:11352]
